Pathway: Glycerophospholipid metabolism - Neisseria meningitidis M01-240355 (serogroup B)
KEGG pathway nms00564
Organism: Neisseria meningitidis M01-240355 (serogroup B) (Prokaryotes > Bacteria > Betaproteobacteria > Neisseria)
Genes are placed on KEGG's reference pathway by orthology. The organism may not use every step.
Class: Metabolism > Lipid metabolism

Phosphatidylethanolamine (PE) biosynthesis, PA => PS => PE (module M00093, complete in this genome)
(1) Phosphatidate => CDP-diacylglycerol. CTP + Phosphatidate <=> Diphosphate + CDP-diacylglycerol (R01799, EC 2.7.7.41). Catalysed by phosphatidate cytidylyltransferase: NMBM01240355_0188.
(2) CDP-diacylglycerol => Phosphatidylserine. CDP-diacylglycerol + L-Serine <=> CMP + Phosphatidylserine (R01800, EC 2.7.8.8). Catalysed by CDP-diacylglycerol---serine O-phosphatidyltransferase: pssA (NMBM01240355_1257).
(3) Phosphatidylserine => Phosphatidylethanolamine. Phosphatidylserine <=> Phosphatidylethanolamine + CO2 (R02055, EC 4.1.1.65). Catalysed by phosphatidylserine decarboxylase: NMBM01240355_0961.

Further reactions
* 1,2-Diacyl-sn-glycerol => Phosphatidate. ATP + 1,2-Diacyl-sn-glycerol <=> ADP + Phosphatidate (R02240, EC 2.7.1.107). Catalysed by diacylglycerol kinase (ATP): NMBM01240355_1470.
* Phosphatidylcholine => 1-Acyl-sn-glycero-3-phosphocholine. Phosphatidylcholine + H2O <=> 1-Acyl-sn-glycero-3-phosphocholine + Fatty acid (R01315, EC 3.1.1.4). Catalysed by phospholipase A1/A2: NMBM01240355_0472.
* Phosphatidylcholine => 2-Acyl-sn-glycero-3-phosphocholine. Phosphatidylcholine + H2O <=> 2-Acyl-sn-glycero-3-phosphocholine + Fatty acid (R01316, EC 3.1.1.32). Catalysed by phospholipase A1/A2: NMBM01240355_0472.
* sn-Glycerol 3-phosphate <=> Glycerone phosphate. sn-Glycerol 3-phosphate + NAD+ <=> Glycerone phosphate + NADH + H+ (R00842, EC 1.1.1.94). Catalysed by glycerol-3-phosphate dehydrogenase (NAD(P)+): NMBM01240355_1995.
* 1-Acyl-sn-glycerol 3-phosphate => Phosphatidate. Phosphatidate + CoA <=> 1-Acyl-sn-glycerol 3-phosphate + Acyl-CoA (R02241, EC 2.3.1.51). Catalysed by 1-acyl-sn-glycerol-3-phosphate acyltransferase: NMBM01240355_1234, NMBM01240355_1968.
* sn-Glycerol 3-phosphate <=> Glycerone phosphate. sn-Glycerol 3-phosphate + NADP+ <=> Glycerone phosphate + NADPH + H+ (R00844, EC 1.1.1.94). Catalysed by glycerol-3-phosphate dehydrogenase (NAD(P)+): NMBM01240355_1995.
* sn-Glycerol 3-phosphate => 1-Acyl-sn-glycerol 3-phosphate. Acyl phosphate + sn-Glycerol 3-phosphate <=> 1-Acyl-sn-glycerol 3-phosphate + Orthophosphate (R12241, EC 2.3.1.275). Catalysed by acyl phosphate:glycerol-3-phosphate acyltransferase: NMBM01240355_1032.
* Phosphatidylserine => 2-Acyl-sn-glycero-3-phosphoserine. Phosphatidylserine + H2O <=> 2-Acyl-sn-glycero-3-phosphoserine + Fatty acid (R04034, EC 3.1.1.32). Catalysed by phospholipase A1/A2: NMBM01240355_0472.
* Phosphatidylethanolamine => 1-Acyl-sn-glycero-3-phosphoethanolamine. Phosphatidylethanolamine + H2O <=> 1-Acyl-sn-glycero-3-phosphoethanolamine + Fatty acid (R02053, EC 3.1.1.4). Catalysed by phospholipase A1/A2: NMBM01240355_0472.
* Phosphatidylethanolamine => 2-Acyl-sn-glycero-3-phosphoethanolamine. Phosphatidylethanolamine + H2O <=> 2-Acyl-sn-glycero-3-phosphoethanolamine + Fatty acid (R02054, EC 3.1.1.32). Catalysed by phospholipase A1/A2: NMBM01240355_0472.
* CDP-diacylglycerol => Phosphatidylglycerophosphate. CDP-diacylglycerol + sn-Glycerol 3-phosphate <=> CMP + Phosphatidylglycerophosphate (R01801, EC 2.7.8.5). Catalysed by CDP-diacylglycerol---glycerol-3-phosphate 3-phosphatidyltransferase: pgsA (NMBM01240355_1520).
* Phosphatidylglycerophosphate => Phosphatidylglycerol. Phosphatidylglycerophosphate + H2O <=> Phosphatidylglycerol + Orthophosphate (R02029, EC 3.1.3.27). Catalysed by phosphatidylglycerophosphatase A: NMBM01240355_0392.
* Phosphatidylglycerol => Cardiolipin. Phosphatidylglycerol + Phosphatidylethanolamine <=> Cardiolipin + Ethanolamine (R11062, EC 2.7.8.-). Catalysed by cardiolipin synthase C: NMBM01240355_1363.

Compounds on the reference map, across all species
Acyl-CoA; L-Serine; Acetaldehyde; sn-Glycerol 3-phosphate; Glycerone phosphate; Choline; Phosphatidylcholine; Ethanolamine; CDP-diacylglycerol; CDP-choline; Phosphatidylglycerol; Ethanolamine phosphate; Phosphatidylethanolamine; Phosphatidate; CDP-glycerol; CDP-ethanolamine; Choline phosphate; sn-Glycerol 1-phosphate; 1,2-Diacyl-sn-glycerol; sn-Glycero-3-phosphocholine; 1-Acyl-sn-glycerol 3-phosphate; 1-Phosphatidyl-D-myo-inositol; N-Methylethanolamine phosphate; sn-Glycero-3-phosphoethanolamine; Phosphatidyl-N-methylethanolamine; Acetylcholine; Phosphatidylserine; Acylglycerone phosphate; 1-Acylglycerophosphoinositol; L-Serine-phosphoethanolamine; Phosphatidylglycerophosphate; 2-Acyl-sn-glycerol 3-phosphate; 1-Acyl-sn-glycero-3-phosphocholine; 2-Acyl-sn-glycero-3-phosphocholine; Phosphatidyl-N-dimethylethanolamine; 1-Acyl-sn-glycero-3-phosphoethanolamine; 3-(O-Geranylgeranyl)-sn-glycerol 1-phosphate; 2,3-Bis-(O-geranylgeranyl)-sn-glycerol 1-phosphate; 2-Acyl-sn-glycero-3-phosphoethanolamine; 2-Acyl-sn-glycero-3-phosphoserine; Aminoacyl-phosphatidylglycerol; Cardiolipin; Triethanolamine; Diethanolamine; Phosphodimethylethanolamine; CDP-2,3-bis-(O-geranylgeranyl)-sn-glycerol; 1-Acyl-sn-glycero-3-phosphoserine; 1-Acyl-sn-glycero-3-phosphoglycerol; Monolysocardiolipin; Diacylglycerylhomoserine; Diacylglyceryl-N,N,N-trimethylhomoserine; 2,3-Bis-(O-geranylgeranyl)-sn-glycero-1-phospho-L-serine; 2,3-Bis-(O-phytanyl)-sn-glycerol 1-phosphate; Heptaprenylglyceryl phosphate; Heptaprenylglycerol; Diacetylheptaprenylglycerol

Modules complete in this genome
* Phosphatidylethanolamine (PE) biosynthesis, PA => PS => PE (M00093)

Related pathways
* Glycolysis / Gluconeogenesis; Glycine, serine and threonine metabolism; Glycerolipid metabolism; Inositol phosphate metabolism; Ether lipid metabolism; Pyruvate metabolism
